A KEGG organism pathway
Organism: Bacillus cytotoxicus (Prokaryotes > Bacteria > Bacilli > Bacillus)
Projected from a reference pathway through KEGG orthologs, so not all of it need apply to this organism.

[Reactions]
* 1D-myo-Inositol 3-phosphate => myo-Inositol. 1D-myo-Inositol 3-phosphate + H2O <=> myo-Inositol + Orthophosphate (R01187, EC 3.1.3.25). Catalysed by myo-inositol-1(or 4)-monophosphatase: Bcer98_2660.
* 1-Phosphatidyl-D-myo-inositol => Inositol 1-phosphate. 1-Phosphatidyl-D-myo-inositol + H2O <=> Inositol 1-phosphate + 1,2-Diacyl-sn-glycerol (R03332, EC 3.1.4.3). Catalysed by phospholipase C: Bcer98_0567.
* Inositol 1-phosphate => myo-Inositol. Inositol 1-phosphate + H2O <=> myo-Inositol + Orthophosphate (R01185, EC 3.1.3.25). Catalysed by myo-inositol-1(or 4)-monophosphatase: Bcer98_2660.
* 3-Oxopropanoate => Acetyl-CoA. 3-Oxopropanoate + CoA + NAD+ <=> Acetyl-CoA + CO2 + NADH + H+ (R00705, EC 1.2.1.18, 1.2.1.27). Catalysed by malonate-semialdehyde dehydrogenase (acetylating) / methylmalonate-semialdehyde dehydrogenase: Bcer98_1729.
* 3-Oxopropanoate => Acetyl-CoA. 3-Oxopropanoate + CoA + NADP+ <=> Acetyl-CoA + CO2 + NADPH + H+ (R00706, EC 1.2.1.18). Catalysed by malonate-semialdehyde dehydrogenase (acetylating) / methylmalonate-semialdehyde dehydrogenase: Bcer98_1729.
* Glycerone phosphate => D-Glyceraldehyde 3-phosphate. D-Glyceraldehyde 3-phosphate <=> Glycerone phosphate (R01015, EC 5.3.1.1). Catalysed by triosephosphate isomerase (TIM): Bcer98_3680.
* myo-Inositol 4-phosphate => myo-Inositol. myo-Inositol 4-phosphate + H2O <=> myo-Inositol + Orthophosphate (R01186, EC 3.1.3.25). Catalysed by myo-inositol-1(or 4)-monophosphatase: Bcer98_2660.

This pathway is Inositol phosphate metabolism - Bacillus cytotoxicus.
KEGG pathway bcy00562
Class: Metabolism > Carbohydrate metabolism
